# Cell cycle organisation > mitosis and meiosis > chromosome segregation > centromere assembly and maintenance > CENH3-recruitment factor (KNL2/Mis18)

Organism: Hordeum vulgare
Source: MapMan bin assignment (PLAZA 5.0)

Genes assigned to this bin (6):
- Horvu_MOREX_2H01G401500
- Horvu_MOREX_2H01G401400
- Horvu_MOREX_2H01G402000
- Horvu_MOREX_3H01G440900
- Horvu_MOREX_2H01G401700
- Horvu_MOREX_2H01G380900

Identifier: 13.3.2.2.4
Parent bin: Cell cycle organisation > mitosis and meiosis > chromosome segregation > centromere assembly and maintenance
